Organism: Reticulibacter mediterranei. Proteins placed by automatic annotation (unreviewed entries).

Member: glutathione gamma-glutamate hydrolase (EC 3.4.19.13); gamma-glutamyltransferase (EC 2.3.2.2). Genes: ggtB (KSF_063960, A0A8J3ILY1)
  an S-substituted glutathione + H2O = an S-substituted L-cysteinylglycine + L-glutamate [RHEA:59468]
  an N-terminal (5-L-glutamyl)-[peptide] + an alpha-amino acid = 5-L-glutamyl amino acid + an N-terminal L-alpha-aminoacyl-[peptide] [RHEA:23904]
  glutathione + H2O = L-cysteinylglycine + L-glutamate [RHEA:28807]

Pathway: glutathione metabolism (sulfur metabolism) in Reticulibacter mediterranei.
